A KEGG organism pathway
Organism: Zunongwangia profunda (Prokaryotes > Bacteria > Bacteroidota > Zunongwangia)
Genes are placed on KEGG's reference pathway by orthology. The organism may not use every step.

Reaction sequence 1
1) L-Valine <=> 3-Methyl-2-oxobutanoic acid. L-Valine + 2-Oxoglutarate <=> 3-Methyl-2-oxobutanoic acid + L-Glutamate (R01214, EC 2.6.1.42). Catalysed by branched-chain amino acid aminotransferase: ZPR_1637, ZPR_3127, ZPR_2522.
2) 3-Methyl-2-oxobutanoic acid => 2-Dehydropantoate. 5,10-Methylenetetrahydrofolate + 3-Methyl-2-oxobutanoic acid + H2O <=> Tetrahydrofolate + 2-Dehydropantoate (R01226, EC 2.1.2.11). Catalysed by 3-methyl-2-oxobutanoate hydroxymethyltransferase: ZPR_1701.
3) 2-Dehydropantoate <=> (R)-Pantoate. (R)-Pantoate + NADP+ <=> 2-Dehydropantoate + NADPH + H+ (R02472, EC 1.1.1.169). Catalysed by 2-dehydropantoate 2-reductase: ZPR_4438.
4) New starting compound: L-Aspartate => beta-Alanine. L-Aspartate <=> beta-Alanine + CO2 (R00489, EC 4.1.1.11). Catalysed by aspartate 1-decarboxylase: ZPR_4520.
5) (R)-Pantoate + beta-Alanine => Pantothenate. ATP + (R)-Pantoate + beta-Alanine <=> AMP + Diphosphate + Pantothenate (R02473, EC 6.3.2.1). Catalysed by pantoate--beta-alanine ligase: ZPR_4519.

Reaction sequence 2
1) Pantothenate => D-4'-Phosphopantothenate. ATP + Pantothenate <=> ADP + D-4'-Phosphopantothenate (R03018, EC 2.7.1.33). Catalysed by type III pantothenate kinase: ZPR_0638.
2) D-4'-Phosphopantothenate => (R)-4'-Phosphopantothenoyl-L-cysteine. CTP + D-4'-Phosphopantothenate + L-Cysteine <=> CMP + Diphosphate + (R)-4'-Phosphopantothenoyl-L-cysteine (R04231, EC 6.3.2.5). Catalysed by phosphopantothenoylcysteine decarboxylase / phosphopantothenate---cysteine ligase: ZPR_3245.
3) (R)-4'-Phosphopantothenoyl-L-cysteine => Pantetheine 4'-phosphate. (R)-4'-Phosphopantothenoyl-L-cysteine <=> Pantetheine 4'-phosphate + CO2 (R03269, EC 4.1.1.36). Catalysed by phosphopantothenoylcysteine decarboxylase / phosphopantothenate---cysteine ligase: ZPR_3245.
4) Pantetheine 4'-phosphate <=> Dephospho-CoA. ATP + Pantetheine 4'-phosphate <=> Diphosphate + Dephospho-CoA (R03035, EC 2.7.7.3). Catalysed by pantetheine-phosphate adenylyltransferase: ZPR_0818.
5) Dephospho-CoA => CoA. ATP + Dephospho-CoA <=> ADP + CoA (R00130, EC 2.7.1.24). Catalysed by dephospho-CoA kinase: ZPR_3239.

Further reactions
- CoA + Apo-[acyl-carrier protein] => Acyl-carrier protein + Adenosine 3',5'-bisphosphate. CoA + Apo-[acyl-carrier protein] <=> Adenosine 3',5'-bisphosphate + Acyl-carrier protein (R01625, EC 2.7.8.-). Catalysed by 4'-phosphopantetheinyl transferase: ZPR_4470.
- Acyl-carrier protein => Pantetheine 4'-phosphate + Apo-[acyl-carrier protein]. Acyl-carrier protein + H2O <=> Pantetheine 4'-phosphate + Apo-[acyl-carrier protein] (R01623, EC 3.1.4.14). Catalysed by acyl carrier protein phosphodiesterase: ZPR_1734.
- Pyruvate => (S)-2-Acetolactate. (S)-2-Acetolactate + CO2 <=> 2 Pyruvate (R00226, EC 2.2.1.6). Catalysed by acetolactate synthase I/II/III large subunit: ZPR_2802; acetolactate synthase I/III small subunit: ZPR_2801.
- (S)-2-Acetolactate => (R)-2,3-Dihydroxy-3-methylbutanoate. (R)-2,3-Dihydroxy-3-methylbutanoate + NADP+ <=> (S)-2-Acetolactate + NADPH + H+ (R04439, EC 1.1.1.86). Catalysed by ketol-acid reductoisomerase: ZPR_2800.
- (R)-2,3-Dihydroxy-3-methylbutanoate => 3-Methyl-2-oxobutanoic acid. (R)-2,3-Dihydroxy-3-methylbutanoate <=> 3-Methyl-2-oxobutanoic acid + H2O (R04441, EC 4.2.1.9). Catalysed by dihydroxy-acid dehydratase: ZPR_2803.
- Pantetheine => Pantetheine 4'-phosphate. ATP + Pantetheine <=> ADP + Pantetheine 4'-phosphate (R02971, EC 2.7.1.33). Catalysed by type III pantothenate kinase: ZPR_0638.
- N-((R)-Pantothenoyl)-L-cysteine => (R)-4'-Phosphopantothenoyl-L-cysteine. ATP + N-((R)-Pantothenoyl)-L-cysteine <=> ADP + (R)-4'-Phosphopantothenoyl-L-cysteine (R04391, EC 2.7.1.33). Catalysed by type III pantothenate kinase: ZPR_0638.

The pathway described above: Pantothenate and CoA biosynthesis - Zunongwangia profunda
KEGG pathway zpr00770
Class: Metabolism > Metabolism of cofactors and vitamins

Modules complete in this genome
- Valine/isoleucine biosynthesis, pyruvate => valine / 2-oxobutanoate => isoleucine (M00019)
- Pantothenate biosynthesis, valine/L-aspartate => pantothenate (M00119)
- Coenzyme A biosynthesis, pantothenate => CoA (M00120)
